Organism: Oceanisphaera profunda SM1222, genome GCF_002157895.1 (Gammaproteobacteria); 6 of 37 orthologous groups of one pathway present.

- FlgN, Flagellar biosynthesis/type III secretory pathway chaperone FlgN (COG3418): CBP31_RS12555 (WP_087037797.1, 137 aa)
- MltE, Lytic murein transglycosylase or regulatory protein (may contain LysM/invasin domain), includes type III secretion system proteins IagB/IpgF/YsaH (COG0741): CBP31_RS11200 (WP_087037301.1, 203 aa), CBP31_RS12955 (WP_227875032.1, 635 aa)
- SctG, Type III secretion system pilotin YscW/InvH/MxiM, SctG/YbaY family (COG3126): CBP31_RS04285 (WP_087035029.1, 339 aa)
- SctL, Flagellar biosynthesis/Type III secretion system stator protein FliH/YscL/OrgB/HrpE, SctL family (COG1317): CBP31_RS12735 (WP_087037863.1, 295 aa)
- SctN, Flagellar biosynthesis/Type III secretion system ATPase FliI/YscN/InvC/EscN, SctN family (COG1157): CBP31_RS12740 (WP_265414975.1, 425 aa)
- SctQ, Flagellar biosynthesis/Type III secretion system protein FliN/YscQ/SpaO/HrcQ, SctQ family (COG1886): CBP31_RS12770 (WP_087037875.1, 140 aa)
Not found in this genome: LcrH (COG6021), LcrQ (COG6030), SctA (COG6009), SctB (COG6010), SctD (COG6011), SctE (COG5613), SctF (COG6012), SctI (COG6013), SctJ (COG4669), SctK (COG6014), SctO (COG6015), SctP (COG6016), SctR (COG4790), SctS (COG4794), SctT (COG4791), SctU (COG4792), SctV (COG4789), SctW (COG6017), SycN (COG6023), TyeA (COG6024), YlqH (COG2257), YopE (COG6025), YopH (COG5599), YopM (COG4886), YopP (COG6026), YopR (COG6028), YopT (COG6029), YscB (COG6020), YscE (COG6019), YscG (COG6018), YscX (COG6022)

Pathway or system: Type III secretion system.
